AGORA2 Photobacterium leiognathi subsp mandapamensis svers11: Unassigned
Organism: Photobacterium leiognathi subsp mandapamensis svers11
6 reactions and 6 genes.
Reactions are grouped by the subsystem they have in other AGORA2 strains.

1. Oxaloacetate Decarboxylase, EC 1.1.1.38, 1.1.1.40, 4.1.1.-, 4.1.1.3
   H+ + Oxaloacetate → CO2 + Pyruvate  (cytoplasm)
   Genes: Photobacterium_leiognathi_subsp_mandapamensis_svers11__.RAST.CDS.2057 or Photobacterium_leiognathi_subsp_mandapamensis_svers11__.RAST.CDS.2058 or Photobacterium_leiognathi_subsp_mandapamensis_svers11__.RAST.CDS.2059
   KEGG R00219; MetaNetX MNXR102097

2. Propanoate:CoA ligase (AMP-forming) irreversible
   ATP + H+ + Propionate → Propinol adenylate + Diphosphate  (cytoplasm)
   Genes: Photobacterium_leiognathi_subsp_mandapamensis_svers11__.RAST.CDS.4051

3. Propinol Adenylate:Coa Ligase (AMP-Forming) Ec:6.2.1.17 Ec:6.2.1.1
   Propinol adenylate + CoA ⇌ AMP + H+ + Propanoyl-CoA  (cytoplasm)
   Genes: Photobacterium_leiognathi_subsp_mandapamensis_svers11__.RAST.CDS.4051
   MetaNetX MNXR5630

4. ATP:(R)-Glycerate 3-Phosphotransferase Ec:2.7.1.31
   ATP + D-glycerate → 3-Phospho-D-glycerate + ADP + H+  (cytoplasm)
   Genes: Photobacterium_leiognathi_subsp_mandapamensis_svers11__.RAST.CDS.1953
   MetaNetX MNXR2756

5. Isocitrate:NADP+ Oxidoreductase (Decarboxylating) Ec:1.1.1.42
   Isocitrate + NADP+ ⇌ oxalatosuccinate(3-) + H+ + NADPH  (cytoplasm)
   Genes: Photobacterium_leiognathi_subsp_mandapamensis_svers11__.RAST.CDS.1532
   KEGG R01899; MetaNetX MNXR105340

6. Oxalosuccinate:NADP+ Oxidoreductase (Decarboxylating) Ec:1.1.1.42
   oxalatosuccinate(3-) + H+ → 2-Oxoglutarate + CO2  (cytoplasm)
   Genes: Photobacterium_leiognathi_subsp_mandapamensis_svers11__.RAST.CDS.1532
   KEGG R00268; MetaNetX MNXR105305

Genes: Photobacterium_leiognathi_subsp_mandapamensis_svers11__.RAST.CDS.2057, Photobacterium_leiognathi_subsp_mandapamensis_svers11__.RAST.CDS.2058, Photobacterium_leiognathi_subsp_mandapamensis_svers11__.RAST.CDS.2059, Photobacterium_leiognathi_subsp_mandapamensis_svers11__.RAST.CDS.1532, Photobacterium_leiognathi_subsp_mandapamensis_svers11__.RAST.CDS.4051, Photobacterium_leiognathi_subsp_mandapamensis_svers11__.RAST.CDS.1953